[NiFe] hydrogenase maturation in Nitrospina gracilis 3/211

Class: Protein modification. Proteins placed by automatic annotation (unreviewed entries).

Member. Genes: hypF (NITGR_190063, M1YXC9)
  C-terminal L-cysteinyl-[HypE protein] + carbamoyl phosphate + ATP + H2O = C-terminal S-carboxamide-L-cysteinyl-[HypE protein] + AMP + phosphate + diphosphate + H(+) [RHEA:55636]
